Malate-Aspartate Shuttle (SMP0087438, PW088457)

Organism: Caenorhabditis elegans
Category: Metabolite Pathway / Metabolic
Propagated by homology from SMP0000129

Description
The malate-aspartate shuttle system, also called the malate shuttle, is an essential system used by mitochondria, that allows electrons to move across the impermeable membrane between the cytosol and the mitochondrial matrix. The electrons are created during glycolysis, and are needed for oxidative phosphorylation. The malate-aspartate shuttle is needed as the inner membrane is not permeable to NADH or NAD+, but is permeable to the ions that attach to malate. When the malate gets inside the membrane,the energy inside of malate is taken out by creating NADH from NAD+, which regenerates oxaloacetate. NADH can then transfer electrons to the electron transport chain.

Reactions and transport
1. Transport: Malic acid [Mitochondrial Matrix] + Oxoglutaric acid [Mitochondrial Intermembrane Space] => Malic acid [Mitochondrial Intermembrane Space] + Oxoglutaric acid [Mitochondrial Matrix]; transporter: Mitochondrial 2-oxoglutarate/malate carrier protein (misc-1)
2. Transport: Malic acid [Cytosol] => Malic acid [Mitochondrial Intermembrane Space]
3. Malic acid [Mitochondrial Matrix] + NAD [Cytosol] <=> Oxalacetic acid [Mitochondrial Matrix] + NADH [Cytosol] + Hydrogen Ion [Cytosol]; catalyst: Malate dehydrogenase, mitochondrial (mdh-2) in Mitochondrial Matrix; EC 1.1.1.37
4. Transport: Oxalacetic acid [Mitochondrial Intermembrane Space] => Oxalacetic acid [Cytosol]
5. L-Aspartic acid [Mitochondrial Intermembrane Space] + Oxoglutaric acid [Mitochondrial Intermembrane Space] <=> Oxalacetic acid [Mitochondrial Matrix] + L-Glutamic acid [Mitochondrial Intermembrane Space]; catalyst: Aspartate aminotransferase, mitochondrial (got-1.2) in Mitochondrial Matrix
6. Transport: L-Aspartic acid [Mitochondrial Matrix] + L-Glutamic acid [Mitochondrial Intermembrane Space] => L-Aspartic acid [Mitochondrial Intermembrane Space] + L-Glutamic acid [Mitochondrial Matrix]; transporter: Probable calcium-binding mitochondrial carrier K02F3.2 (K02F3.2)

Linked pathways
Glycolysis (SMP0000040) via NADH; Mitochondrial Electron Transport Chain (SMP0000355) via NADH

Proteins
Probable aspartate aminotransferase, cytoplasmic (got-1.2, Q22067); Probable calcium-binding mitochondrial carrier K02F3.2 (K02F3.2, L8E976); Probable malate dehydrogenase, mitochondrial (mdh-2, O02640); Mitochondrial 2-oxoglutarate/malate carrier protein (misc-1, P90992)

Metabolites
Hydrogen Ion; L-Aspartic acid; L-Glutamic acid; Malic acid; NAD; NADH; Oxalacetic acid; Oxoglutaric acid

References
PMID 9851916, PMID 29649217, PMID 21884719, PMID 21448454